One subsystem of EMBL GEMs Gulbenkiania indica DSM 17901, a genome-scale metabolic model of Gulbenkiania indica DSM 17901: 54 reactions and 25 genes.
The model file names no subsystems; reactions are grouped by the subsystem or pathway that their identifiers have in BiGG, VMH, KEGG or MetaCyc, so a group may be only a fragment of its pathway.

- Butanoyl-CoA + FAD <=> Crotonoyl-CoA + FADH2 in the cytosol. Acyl-CoA dehydrogenase (butanoyl-CoA) (EC 1.3.99.3), encoded by WP_055433197.1 or WP_055433589.1 or WP_055433693.1 or WP_055434346.1.
- (S)-3-Hydroxybutanoyl-CoA <=> Crotonoyl-CoA + H2O in the cytosol. 3-hydroxyacyl-CoA dehydratase (3-hydroxybutanoyl-CoA) (EC 4.2.1.55), encoded by WP_055434076.1 or WP_055434146.1 or WP_055434345.1.
- FAD + Hexanoyl-CoA (n-C6:0CoA) <=> FADH2 + Trans-Hex-2-enoyl-CoA in the cytosol. Acyl-CoA dehydrogenase (hexanoyl-CoA) (EC 1.3.99.3), encoded by WP_055433197.1 or WP_055433589.1 or WP_055433693.1 or WP_055434346.1.
- (S)-3-Hydroxyhexanoyl-CoA <=> H2O + Trans-Hex-2-enoyl-CoA in the cytosol. 3-hydroxyacyl-CoA dehydratase (3-hydroxyhexanoyl-CoA) (EC 4.2.1.74), encoded by WP_055434076.1 or WP_055434146.1 or WP_055434345.1.
- FAD + Octanoyl-CoA (n-C8:0CoA) <=> FADH2 + Trans-Oct-2-enoyl-CoA in the cytosol. Acyl-CoA dehydrogenase (octanoyl-CoA) (EC 1.3.99.3), encoded by WP_055433197.1 or WP_055433589.1 or WP_055433693.1 or WP_055434346.1.
- (S)-3-Hydroxyoctanoyl-CoA <=> H2O + Trans-Oct-2-enoyl-CoA in the cytosol. 3-hydroxyacyl-CoA dehydratase (3-hydroxyoctanoyl-CoA) (EC 4.2.1.74), encoded by WP_055434076.1 or WP_055434146.1 or WP_055434345.1.
- Dodecanoyl-CoA (n-C12:0CoA) + FAD => Trans-Dodec-2-enoyl-CoA + FADH2 in the cytosol. Acyl-CoA dehydrogenase (dodecanoyl-CoA) (EC 1.3.99.3), encoded by WP_055433197.1 or WP_055433589.1 or WP_055433693.1 or WP_055434346.1.
- (S)-3-Hydroxydodecanoyl-CoA <=> Trans-Dodec-2-enoyl-CoA + H2O in the cytosol. 3-hydroxyacyl-CoA dehydratase (3-hydroxydodecanoyl-CoA) (EC 4.2.1.74), encoded by WP_055434076.1 or WP_055434146.1 or WP_055434345.1.
- FAD + Tetradecanoyl-CoA (n-C14:0CoA) <=> FADH2 + Trans-Tetradec-2-enoyl-CoA in the cytosol. Acyl-CoA dehydrogenase (tetradecanoyl-CoA) (EC 1.3.99.3), encoded by WP_055433197.1 or WP_055433589.1 or WP_055433693.1 or WP_055434346.1.
- Tetradecenoyl-CoA (n-C14:1CoA) <=> Trans-Tetradec-2-enoyl-CoA in the cytosol. 3-cis-2-trans-enoyl-CoA isomerase (EC 5.3.3.8), encoded by WP_055434076.1 or WP_055434146.1 or WP_055434345.1 or WP_072242803.1.
- (S)-3-Hydroxytetradecanoyl-CoA <=> H2O + Trans-Tetradec-2-enoyl-CoA in the cytosol. 3-hydroxyacyl-CoA dehydratase (3-hydroxytetradecanoyl-CoA) (EC 4.2.1.74), encoded by WP_055434076.1 or WP_055434146.1 or WP_055434345.1.
- FAD + Stearoyl-CoA (n-C18:0CoA) <=> FADH2 + Trans-Octadec-2-enoyl-CoA in the cytosol. Acyl-CoA dehydrogenase (octadecanoyl-CoA), encoded by WP_055433197.1 or WP_055433589.1 or WP_055433693.1 or WP_055434346.1.
- Octadecenoyl-CoA (n-C18:1CoA) <=> Trans-Octadec-2-enoyl-CoA in the cytosol. 3-cis-2-trans-enoyl-CoA isomerase (EC 5.3.3.8), encoded by WP_055434076.1 or WP_055434146.1 or WP_055434345.1 or WP_072242803.1.
- (S)-3-Hydroxyoctadecanoyl-CoA <=> H2O + Trans-Octadec-2-enoyl-CoA in the cytosol. 3-hydroxyacyl-CoA dehydratase (3-hydroxyoctadecanoyl-CoA) (EC 4.2.1.134), encoded by WP_055434076.1 or WP_055434146.1 or WP_055434345.1.
- Hexadecenoyl-CoA (n-C16:1CoA) <=> Trans-Hexadec-2-enoyl-CoA in the cytosol. 3-cis-2-trans-enoyl-CoA isomerase (EC 5.3.3.8), encoded by WP_055434076.1 or WP_055434146.1 or WP_055434345.1 or WP_072242803.1.
- FAD + Palmitoyl-CoA (n-C16:0CoA) <=> FADH2 + Trans-Hexadec-2-enoyl-CoA in the cytosol. Acyl-CoA dehydrogenase (hexadecanoyl-CoA) (EC 1.3.99.3), encoded by WP_055433197.1 or WP_055433589.1 or WP_055433693.1 or WP_055434346.1.
- (S)-3-Hydroxyhexadecanoyl-CoA <=> H2O + Trans-Hexadec-2-enoyl-CoA in the cytosol. 3-hydroxyacyl-CoA dehydratase (3-hydroxyhexadecanoyl-CoA) (EC 4.2.1.74), encoded by WP_055434076.1 or WP_055434146.1 or WP_055434345.1.
- 2 Acetyl-CoA <=> Acetoacetyl-CoA + CoA in the cytosol. Acetyl-CoA C-acetyltransferase (EC 2.3.1.9), encoded by WP_054286041.1 or WP_055433651.1.
- Acetoacetyl-CoA + H+ + NADH <=> (S)-3-Hydroxybutanoyl-CoA + NAD+ in the cytosol. 3-hydroxyacyl-CoA dehydrogenase (acetoacetyl-CoA) (EC 1.1.1.35), encoded by WP_055434348.1.
- (S)-3-Hydroxybutanoyl-CoA + NAD+ => Acetoacetyl-CoA + H+ + NADH in the cytosol. 3-hydroxyacyl-CoA dehydrogenase (acetoacetyl-CoA) (EC 1.1.1.35), encoded by WP_072242803.1.
- Acetoacetyl-CoA + CoA => 2 Acetyl-CoA in the cytosol. 3-ketoacyl-CoA thiolase (EC 2.3.1.9), encoded by WP_055434349.1.
- Acetyl-CoA + Butanoyl-CoA <=> 3-Oxohexanoyl-CoA + CoA in the cytosol. Acetyl-CoA C-acyltransferase (butanoyl-CoA) (r) (EC 2.3.1.9), encoded by WP_054286041.1 or WP_055433651.1.
- 3-Oxohexanoyl-CoA + H+ + NADH <=> (S)-3-Hydroxyhexanoyl-CoA + NAD+ in the cytosol. 3-hydroxyacyl-CoA dehydrogenase (3-oxohexanoyl-CoA) (EC 1.1.1.35), encoded by WP_055433695.1 or WP_055434348.1.
- (S)-3-Hydroxyhexanoyl-CoA + NAD+ => 3-Oxohexanoyl-CoA + H+ + NADH in the cytosol. 3-hydroxyacyl-CoA dehydrogenase (3-oxohexanoyl-CoA) (EC 1.1.1.35), encoded by WP_072242803.1.
- Acetyl-CoA + Hexanoyl-CoA (n-C6:0CoA) <=> 3-Oxooctanoyl-CoA + CoA in the cytosol. Acetyl-CoA C-acyltransferase (hexanoyl-CoA) (r) (EC 2.3.1.9), encoded by WP_054286041.1.
- 3-Oxooctanoyl-CoA + H+ + NADH <=> (S)-3-Hydroxyoctanoyl-CoA + NAD+ in the cytosol. 3-hydroxyacyl-CoA dehydrogenase (3-oxooctanoyl-CoA) (EC 1.1.1.35), encoded by WP_055433695.1 or WP_055434348.1.
- (S)-3-Hydroxyoctanoyl-CoA + NAD+ => 3-Oxooctanoyl-CoA + H+ + NADH in the cytosol. 3-hydroxyacyl-CoA dehydrogenase (3-oxooctanoyl-CoA) (EC 1.1.1.35), encoded by WP_072242803.1.
- Acetyl-CoA + Octanoyl-CoA (n-C8:0CoA) <=> 3-Oxodecanoyl-CoA + CoA in the cytosol. Acetyl-CoA C-acyltransferase (octanoyl-CoA) (r) (EC 2.3.1.9), encoded by WP_054286041.1.
- 3-Oxodecanoyl-CoA + H+ + NADH <=> (S)-3-Hydroxydecanoyl-CoA + NAD+ in the cytosol. 3-hydroxyacyl-CoA dehydrogenase (3-oxodecanoyl-CoA) (EC 1.1.1.35), encoded by WP_055433695.1 or WP_055434348.1.
- (S)-3-Hydroxydecanoyl-CoA <=> Trans-Dec-2-enoyl-CoA + H2O in the cytosol. 3-hydroxyacyl-CoA dehydratase (3-hydroxydecanoyl-CoA) (EC 4.2.1.74), encoded by WP_055434076.1 or WP_055434146.1 or WP_055434345.1.
- Decanoyl-CoA (n-C10:0CoA) + FAD <=> Trans-Dec-2-enoyl-CoA + FADH2 in the cytosol. Acyl-CoA dehydrogenase (decanoyl-CoA) (EC 1.3.99.3), encoded by WP_055433197.1 or WP_055433589.1 or WP_055433693.1 or WP_055434346.1.
- (S)-3-Hydroxydecanoyl-CoA + NAD+ => 3-Oxodecanoyl-CoA + H+ + NADH in the cytosol. 3-hydroxyacyl-CoA dehydrogenase (3-oxodecanoyl-CoA) (EC 1.1.1.35), encoded by WP_072242803.1.
- Acetyl-CoA + Dodecanoyl-CoA (n-C12:0CoA) <=> 3-Oxotetradecanoyl-CoA + CoA in the cytosol. Acetyl-CoA C-acyltransferase (dodecanoyl-CoA) (r) (EC 2.3.1.9), encoded by WP_054286041.1.
- 3-Oxotetradecanoyl-CoA + H+ + NADH <=> (S)-3-Hydroxytetradecanoyl-CoA + NAD+ in the cytosol. 3-hydroxyacyl-CoA dehydrogenase (3-oxotetradecanoyl-CoA) (EC 1.1.1.35), encoded by WP_055433695.1 or WP_055434348.1.
- (S)-3-Hydroxytetradecanoyl-CoA + NAD+ => 3-Oxotetradecanoyl-CoA + H+ + NADH in the cytosol. 3-hydroxyacyl-CoA dehydrogenase (3-oxotetradecanoyl-CoA) (EC 1.1.1.35), encoded by WP_072242803.1.
- Acetyl-CoA + Tetradecanoyl-CoA (n-C14:0CoA) <=> 3-Oxohexadecanoyl-CoA + CoA in the cytosol. Acetyl-CoA C-acyltransferase (tetradecanoyl-CoA) (r) (EC 2.3.1.9), encoded by WP_054286041.1.
- 3-Oxohexadecanoyl-CoA + H+ + NADH <=> (S)-3-Hydroxyhexadecanoyl-CoA + NAD+ in the cytosol. 3-hydroxyacyl-CoA dehydrogenase (3-oxohexadecanoyl-CoA) (EC 1.1.1.35), encoded by WP_055433695.1 or WP_055434348.1.
- (S)-3-Hydroxyhexadecanoyl-CoA + NAD+ => 3-Oxohexadecanoyl-CoA + H+ + NADH in the cytosol. 3-hydroxyacyl-CoA dehydrogenase (3-oxohexadecanoyl-CoA) (EC 1.1.1.35), encoded by WP_072242803.1.
- 3-Oxooctadecanoyl-CoA + CoA <=> Acetyl-CoA + Palmitoyl-CoA (n-C16:0CoA) in the cytosol. Acetyl-CoA acyltransferase (hexadecanoyl-CoA), (r), no gene assigned.
- Acetyl-CoA + ATP + Bicarbonate => ADP + H+ + Malonyl-CoA + Phosphate in the cytosol. Acetyl-CoA carboxylase (EC 6.4.1.2), encoded by WP_054285412.1 and WP_054285413.1 and WP_054286811.1 and WP_055433659.1.
- Acyl carrier protein + Malonyl-CoA <=> CoA + Malonyl-[acyl-carrier protein] in the cytosol. Malonyl-CoA-ACP transacylase (EC 2.3.1.86), encoded by WP_055433070.1 or (WP_054284702.1 and WP_055433070.1).
- Acetoacetyl-ACP + 14 H+ + 4 Malonyl-[acyl-carrier protein] + 10 NADPH => 4 Acyl carrier protein + 4 CO2 + Dodecanoyl-ACP (n-C12:0ACP) + 5 H2O + 10 NADP+ in the cytosol. Fatty acid biosynthesis (n-C12:0), encoded by WP_054284701.1 and WP_054284703.1 and WP_054286430.1 and WP_055434323.1.
- Acyl carrier protein + Acetyl-CoA <=> Acetyl-ACP + CoA in the cytosol. Acetyl-CoA ACP transacylase (EC 2.3.1.86), encoded by WP_055433071.1 or WP_055434482.1 or (WP_054284702.1 and WP_055433071.1).
- Acetyl-ACP + H+ + Malonyl-[acyl-carrier protein] => Acyl carrier protein + Acetoacetyl-ACP + CO2 in the cytosol. Beta-ketoacyl-ACP synthase (EC 2.3.1.86), encoded by WP_054284703.1 or WP_055434482.1.
- Acetoacetyl-ACP + 17 H+ + 5 Malonyl-[acyl-carrier protein] + 12 NADPH => 5 Acyl carrier protein + 5 CO2 + 6 H2O + Myristoyl-ACP (n-C14:0ACP) + 12 NADP+ in the cytosol. Fatty acid biosynthesis (n-C14:0), encoded by WP_054284701.1 and WP_054284703.1 and WP_054286430.1 and WP_055434323.1.
- Acetoacetyl-ACP + 20 H+ + 6 Malonyl-[acyl-carrier protein] + 14 NADPH => 6 Acyl carrier protein + 6 CO2 + 7 H2O + 14 NADP+ + Palmitoyl-ACP (n-C16:0ACP) in the cytosol. Fatty acid biosynthesis (n-C16:0), encoded by WP_054284701.1 and WP_054284703.1 and WP_054286430.1 and WP_055434323.1.
- Dodecanoyl-ACP (n-C12:0ACP) + 2 H+ + Malonyl-[acyl-carrier protein] + NADPH => (R)-3-Hydroxytetradecanoyl-[acyl-carrier protein] + Acyl carrier protein + CO2 + NADP+ in the cytosol. 3-hydroxy-myristoyl-ACP synthesis, encoded by WP_054284701.1 and WP_054284703.1.
- Acetyl-CoA + H+ + Malonyl-[acyl-carrier protein] => Acetoacetyl-ACP + CO2 + CoA in the cytosol. Beta-ketoacyl-ACP synthase (2) (EC 2.3.1.180), encoded by WP_055433071.1 or WP_055434482.1.
- H+ + Malonyl-[acyl-carrier protein] => Acetyl-ACP + CO2 in the cytosol. Malonyl-ACP decarboxylase (EC 4.1.1.87), encoded by WP_055434482.1.
- 3-Oxododecanoyl-CoA + CoA => Acetyl-CoA + Decanoyl-CoA (n-C10:0CoA) in the cytosol. Acetyl-CoA C-acyltransferase (decanoyl-CoA) (r) (EC 2.3.1.9), encoded by WP_054286041.1.
- 3-Oxododecanoyl-CoA + H+ + NADH <=> (S)-3-Hydroxydodecanoyl-CoA + NAD+ in the cytosol. 3-hydroxyacyl-CoA dehydrogenase (3-oxododecanoyl-CoA) (EC 1.1.1.35), encoded by WP_055433695.1 or WP_055434348.1.
- (S)-3-Hydroxydodecanoyl-CoA + NAD+ => 3-Oxododecanoyl-CoA + H+ + NADH in the cytosol. 3-hydroxyacyl-CoA dehydrogenase (3-oxododecanoyl-CoA) (EC 1.1.1.35), encoded by WP_072242803.1.
- 3-Oxooctadecanoyl-CoA + H+ + NADH <=> (S)-3-Hydroxyoctadecanoyl-CoA + NAD+ in the cytosol. 3-hydroxyacyl-CoA dehydrogenase (3-oxooctadecanoyl-CoA), peroxisomal (EC 1.1.1.35), encoded by WP_055434348.1.
- (S)-3-Hydroxyoctadecanoyl-CoA + NAD+ => 3-Oxooctadecanoyl-CoA + H+ + NADH in the cytosol. 3-hydroxyacyl-CoA dehydrogenase (3-oxooctadecanoyl-CoA) (EC 1.1.1.35), encoded by WP_072242803.1.

Genes: WP_054286041.1, WP_055433651.1, WP_054285412.1, WP_054285413.1, WP_054286811.1, WP_055433659.1, WP_055433197.1, WP_055433589.1, WP_055433693.1, WP_055434346.1, WP_055433071.1, WP_055434482.1, WP_054284702.1, WP_054284701.1, WP_054284703.1, WP_054286430.1, WP_055434323.1, WP_055434076.1, WP_055434146.1, WP_055434345.1, WP_072242803.1, WP_055434348.1, WP_055433695.1, WP_055434349.1, WP_055433070.1

Subsystem: Membrane Lipid Metabolism